# Carbapenem biosynthesis - Marixanthomonas sp. SCSIO 43207
KEGG pathway marx00332
Organism: Marixanthomonas sp. SCSIO 43207 (Prokaryotes > Bacteria > Bacteroidota > Marixanthomonas)
Projected from a reference pathway through KEGG orthologs, so not all of it need apply to this organism.
Class: Metabolism > Biosynthesis of other secondary metabolites

Reactions
* L-Glutamate => L-Glutamyl 5-phosphate. ATP + L-Glutamate <=> ADP + L-Glutamyl 5-phosphate (R00239, EC 2.7.2.11). Catalysed by glutamate 5-kinase: proB (INR76_01500).
* L-Glutamyl 5-phosphate => L-Glutamate 5-semialdehyde. L-Glutamate 5-semialdehyde + Orthophosphate + NADP+ <=> L-Glutamyl 5-phosphate + NADPH + H+ (R03313, EC 1.2.1.41). Catalysed by glutamate-5-semialdehyde dehydrogenase: INR76_01505.
